LILRB3: predicted functional interactions
Reactome functional interaction network. Organism: Homo sapiens.

LILRB3 has a predicted functional interaction (classifier score) with CD300A (0.89), CD300LF (0.89), FCGR1A (0.92), HAVCR2 (0.90), IGSF6 (0.91), LAIR1 (0.92), LILRA5 (0.91), LILRA6 (0.97), LILRB1 (0.89), LILRB2 (0.94), LILRB4 (0.90), SIGLEC9 (0.89).